Organism: Bacteriovorax stolpii. Proteins placed by automatic annotation (unreviewed entries).

Sub-pathway: L-proline from L-glutamate 5-semialdehyde
Step 1 of 1: pyrroline-5-carboxylate reductase (EC 1.5.1.2). Genes: proC (C0V70_10740, A0A2K9NSU5)
  L-proline + NAD(+) = (S)-1-pyrroline-5-carboxylate + NADH + 2 H(+) [RHEA:14105]
  L-proline + NADP(+) = (S)-1-pyrroline-5-carboxylate + NADPH + 2 H(+) [RHEA:14109]

Pathway: L-proline biosynthesis (amino-acid biosynthesis) in Bacteriovorax stolpii.
